Phenylalanine metabolism in Mycobacterium avium 104
Subsystem of AGORA2 Mycobacterium avium 104, a genome-scale metabolic model of Mycobacterium avium 104, version 2.01. It holds 23 reactions and 35 genes.
Reactions are grouped by the subsystem they have in other AGORA2 strains.

1. 3-hydroxycinnamate hydroxylase, EC 1.14.13.-
   3-hydroxycinnamic acid + H+ + NADH + O2 => 2,3-dihydroxicinnamic acid + H2O + NAD+  (cytoplasm)
   Genes: MAV_RS08635 or MAV_RS04200

2. 2,3-dihydroxycinnamate 1,2-dioxygenase, EC 1.13.11.16
   2,3-dihydroxicinnamic acid + O2 => H+ + 2-hydroxy-6-ketononatrienedioate  (cytoplasm)
   Genes: WP_049770290.1 or WP_033722672.1

3. 2-hydroxy-6-ketononotrienedioate hydrolase, EC 3.7.1.14
   H2O + 2-hydroxy-6-ketononatrienedioate => Fumarate + H+ + 2-Oxopent-4-enoate  (cytoplasm)
   Genes: WP_011724843.1

4. 2-oxopent-4-enoate hydratase, EC 4.2.1.80
   H2O + 2-Oxopent-4-enoate => 4-Hydroxy-2-oxopentanoate  (cytoplasm)
   Genes: MAV_RS03015 or WP_003875689.1

5. 4-hydroxy-2-oxopentanoate aldolase, EC 4.1.3.39
   4-Hydroxy-2-oxopentanoate => Acetaldehyde + Pyruvate  (cytoplasm)
   Genes: WP_009974802.1 or MAV_RS03025 or MAV_RS03025 or WP_009974802.1

6. 3-(3-hydroxy-phenyl)propionate hydroxylase, EC 1.14.13.-
   3-(3-hydroxy-phenyl)propionate + H+ + NADH + O2 => 3-(2,3-Dihydroxyphenyl)propanoate + H2O + NAD+  (cytoplasm)
   Genes: MAV_RS08635 or MAV_RS04200

7. 2,3-dihydroxypheylpropionate 1,2-dioxygenase, EC 1.13.11.16
   3-(2,3-Dihydroxyphenyl)propanoate + O2 => H+ + 2-Hydroxy-6-oxonona-2,4-diene-1,9-dioate  (cytoplasm)
   Genes: WP_049770290.1 or WP_033722672.1

8. 2-hydroxy-6-ketonona-2,4-dienedioic acid hydrolase, EC 3.7.1.-
   H2O + 2-Hydroxy-6-oxonona-2,4-diene-1,9-dioate => H+ + 2-Oxopent-4-enoate + Succinate  (cytoplasm)
   Genes: WP_011724843.1

9. 3-deoxy-D-arabino-heptulosonate 7-phosphate synthetase, EC 4.1.2.15
   D-Erythrose 4-phosphate + H2O + Phosphoenolpyruvate => 2-Dehydro-3-deoxy-D-arabino-heptonate 7-phosphate + phosphate  (cytoplasm)
   Genes: unknown gene and MAV_RS09585 and MAV_RS11045

10. 3-dehydroquinate synthase, EC 4.2.3.4
   2-Dehydro-3-deoxy-D-arabino-heptonate 7-phosphate => 3-Dehydroquinate + phosphate  (cytoplasm)
   Genes: MAV_RS16330 or WP_003877609.1

11. 3-dehydroquinate dehydratase, irreversible, EC 4.2.1.10
   3-Dehydroquinate => 3-Dehydroshikimate + H2O  (cytoplasm)
   Genes: MAV_RS16325 or WP_003872630.1

12. shikimate dehydrogenase, EC 1.1.1.25
   3-Dehydroshikimate + H+ + NADPH <=> NADP+ + Shikimate  (cytoplasm)
   Genes: MAV_RS16390 or WP_042791604.1

13. shikimate kinase, EC 2.7.1.71
   ATP + Shikimate => ADP + H+ + Shikimate 5-phosphate  (cytoplasm)
   Genes: MAV_RS16335 or WP_003872632.1

14. 3-phosphoshikimate 1-carboxyvinyltransferase, EC 2.5.1.19
   Phosphoenolpyruvate + Shikimate 5-phosphate <=> 5-O-(1-Carboxyvinyl)-3-phosphoshikimate + phosphate  (cytoplasm)
   Genes: MAV_RS20070

15. chorismate synthase, EC 4.2.3.5
   5-O-(1-Carboxyvinyl)-3-phosphoshikimate => chorismate + phosphate  (cytoplasm)
   Genes: MAV_RS16340 or WP_011725453.1

16. chorismate mutase, EC 5.4.99.5
   chorismate => Prephenate  (cytoplasm)
   Genes: WP_011725067.1 or MAV_RS13430

17. L-arogenate:2-oxoglutarate aminotransferase, EC 2.6.1.57
   L-Arogenate + Oxaloacetate <=> L-aspartate + Prephenate  (cytoplasm)
   Genes: MAV_RS01205

18. prephenate dehydratase, EC 4.2.1.51
   H+ + Prephenate => CO2 + H2O + keto-phenylpyruvate  (cytoplasm)
   Genes: MAV_RS00905 or WP_003872300.1

19. Phenylalanine Transaminase, EC 2.6.1.1, 2.6.1.42, 2.6.1.5, 2.6.1.57, 2.6.1.58, 2.6.1.9
   2-Oxoglutarate + L-phenylalanine <=> L-glutamate + keto-phenylpyruvate  (cytoplasm)
   Genes: ((WP_011725310.1 or MAV_RS15210) and MAV_RS01205) or MAV_RS21205

20. HMR_6802, EC 2.1.1.-
   N-methyltyraminium + S-Adenosyl-L-methionine => Hordenine + S-Adenosyl-L-homocysteine + H+  (cytoplasm)
   Genes: WP_009977507.1 or WP_023862302.1

21. Melilotate 3-monooxygenase, EC 1.14.13.4
   H+ + Melilotate + NADH + O2 => 3-(2,3-Dihydroxyphenyl)propanoate + H2O + NAD+  (cytoplasm)
   Genes: MAV_RS08635 or MAV_RS04200

22. Phenolic phosphate Hydrolase
   CO2 + H2O + Phenylphosphate <=> 4-hydroxybenzoate + 2 H+ + phosphate  (cytoplasm)
   Genes: WP_024636994.1

23. L-Phenylalanine Carboxy-Lyase, EC 4.1.1.28, 4.1.1.53
   H+ + L-phenylalanine => CO2 + 2-phenylethanamine  (cytoplasm)
   Genes: WP_011725407.1 or MAV_RS15940

Genes: MAV_RS08635, MAV_RS04200, WP_011725067.1, MAV_RS13430, MAV_RS16340, WP_011725453.1, MAV_RS09585, MAV_RS11045, WP_049770290.1, WP_033722672.1, MAV_RS16330, WP_003877609.1, MAV_RS16325, WP_003872630.1, WP_011724843.1, WP_009977507.1, WP_023862302.1, WP_009974802.1, MAV_RS03025, MAV_RS01205, MAV_RS03015, WP_003875689.1, WP_024636994.1, WP_011725310.1, MAV_RS15210, MAV_RS21205, WP_011725407.1, MAV_RS15940, MAV_RS00905, WP_003872300.1, MAV_RS20070, MAV_RS16390, WP_042791604.1, MAV_RS16335, WP_003872632.1